Thiamine metabolism in Johnsonella ignava ATCC 51276
Subsystem of AGORA2 Johnsonella ignava ATCC 51276, a genome-scale metabolic model of Johnsonella ignava ATCC 51276, version 2.01. It holds 8 reactions and 13 genes.
Reactions are grouped by the subsystem they have in other AGORA2 strains.

reaction | equation | compartment | EC | gene rule | PMID
thiazole phosphate synthesis | ATP + L-cysteine + 1-deoxy-D-xylulose 5-phosphate + L-tyrosine -> 4-Hydroxy-benzyl alcohol + 4-Methyl-5-(2-phosphoethyl)-thiazole + L-alanine + AMP + CO2 + H2O + H+ + Diphosphate | cytoplasm | - | HMPREF9333_RS06495 and HMPREF9333_RS06500 and unknown gene and HMPREF9333_RS06490 and unknown gene and (HMPREF9333_RS03220 or HMPREF9333_RS05045 or HMPREF9333_RS07460 or HMPREF9333_RS04050) | -
thiamine-phosphate diphosphorylase | 2-Methyl-4-amino-5-hydroxymethylpyrimidine diphosphate + 4-Methyl-5-(2-phosphoethyl)-thiazole + H+ -> Diphosphate + Thiamin monophosphate | cytoplasm | 2.5.1.3 | HMPREF9333_RS00790 | -
thiamine-phosphate kinase | ATP + Thiamin monophosphate -> ADP + Thiamine diphosphate | cytoplasm | 2.7.4.16 | HMPREF9333_RS07070 | -
Thiamin Pyrophosphokinase (Ec 2.7.6.2) | ATP + Thiamin -> AMP + H+ + Thiamine diphosphate | cytoplasm | 2.7.6.2 | HMPREF9333_RS04620 | -
thiaminase | H2O + Thiamin -> 4-Amino-5-hydroxymethyl-2-methylpyrimidine + 4-Methyl-5-(2-hydroxyethyl)-thiazole + H+ | cytoplasm | 3.5.99.2 | HMPREF9333_RS08060 | -
hydroxymethylpyrimidine kinase (ATP) | 4-Amino-5-hydroxymethyl-2-methylpyrimidine + ATP -> 4-Amino-2-methyl-5-phosphomethylpyrimidine + ADP + H+ | cytoplasm | 2.7.1.49 | HMPREF9333_RS00785 | -
phosphomethylpyrimidine kinase | 4-Amino-2-methyl-5-phosphomethylpyrimidine + ATP -> 2-Methyl-4-amino-5-hydroxymethylpyrimidine diphosphate + ADP | cytoplasm | 2.7.4.7 | HMPREF9333_RS00785 | -
hydroxyethylthiazole kinase | 4-Methyl-5-(2-hydroxyethyl)-thiazole + ATP -> 4-Methyl-5-(2-phosphoethyl)-thiazole + ADP + H+ | cytoplasm | 2.7.1.50 | HMPREF9333_RS00775 | -

Genes: HMPREF9333_RS00775, HMPREF9333_RS00785, HMPREF9333_RS06495, HMPREF9333_RS06500, HMPREF9333_RS06490, HMPREF9333_RS03220, HMPREF9333_RS05045, HMPREF9333_RS07460, HMPREF9333_RS04050, HMPREF9333_RS04620, HMPREF9333_RS08060, HMPREF9333_RS07070, HMPREF9333_RS00790